Pathway: Carbon fixation pathways in prokaryotes - Gemmatimonas phototrophica
KEGG pathway gph00720
Organism: Gemmatimonas phototrophica (Prokaryotes > Bacteria > Gemmatimonadota > Gemmatimonas)
The steps and any description are KEGG's general ones. This genome's genes are matched to them by orthology.
Only part of this genome's gene assignments is listed here.
Class: Metabolism > Energy metabolism

## Reductive citrate cycle (Arnon-Buchanan cycle) (module M00173, partly present)
Step 1: Acetyl-CoA => Pyruvate. 2 Reduced ferredoxin + Acetyl-CoA + CO2 + 2 H+ <=> 2 Oxidized ferredoxin + Pyruvate + CoA (R01196, EC 1.2.7.11). Catalysed by 2-oxoglutarate/2-oxoacid ferredoxin oxidoreductase subunit alpha: GEMMAAP_12020; 2-oxoglutarate/2-oxoacid ferredoxin oxidoreductase subunit beta: GEMMAAP_12025.
Step 2: Pyruvate => Phosphoenolpyruvate. Reaction R00199 or R00206.
Step 3: Phosphoenolpyruvate => Oxaloacetate. Orthophosphate + Oxaloacetate <=> H2O + Phosphoenolpyruvate + CO2 (R00345, EC 4.1.1.31). Catalysed by phosphoenolpyruvate carboxylase: GEMMAAP_18240.
Step 4: Oxaloacetate => (S)-Malate. (S)-Malate + NAD+ <=> Oxaloacetate + NADH + H+ (R00342, EC 1.1.1.37). Catalysed by malate dehydrogenase: GEMMAAP_09045.
Step 5: (S)-Malate <=> Fumarate. (S)-Malate <=> Fumarate + H2O (R01082, EC 4.2.1.2). Catalysed by fumarate hydratase, class I: GEMMAAP_16775; fumarate hydratase, class II: aspA (GEMMAAP_10310).
Step 6: Fumarate <=> Succinate. Quinone + Succinate <=> Hydroquinone + Fumarate (R02164, EC 1.3.5.1). Catalysed by succinate dehydrogenase flavoprotein subunit: sdhA (GEMMAAP_09035); succinate dehydrogenase iron-sulfur subunit: GEMMAAP_09030.
Step 7: Succinate => Succinyl-CoA. ATP + Succinate + CoA <=> ADP + Orthophosphate + Succinyl-CoA (R00405, EC 6.2.1.5). Catalysed by succinyl-CoA synthetase alpha subunit: GEMMAAP_08920; succinyl-CoA synthetase beta subunit: sucC (GEMMAAP_08925).
Step 8: Succinyl-CoA => 2-Oxoglutarate. 2 Reduced ferredoxin + Succinyl-CoA + CO2 + 2 H+ <=> 2 Oxidized ferredoxin + 2-Oxoglutarate + CoA (R01197, EC 1.2.7.11, 1.2.7.3). Catalysed by 2-oxoglutarate/2-oxoacid ferredoxin oxidoreductase subunit alpha: GEMMAAP_12020; 2-oxoglutarate/2-oxoacid ferredoxin oxidoreductase subunit beta: GEMMAAP_12025.
Step 9: 2-Oxoglutarate => Isocitrate. Isocitrate + NADP+ <=> 2-Oxoglutarate + CO2 + NADPH + H+ (R00267, EC 1.1.1.42). Catalysed by isocitrate dehydrogenase: GEMMAAP_11710.
Step 10: Isocitrate => cis-Aconitate. Isocitrate <=> cis-Aconitate + H2O (R01900, EC 4.2.1.3). Catalysed by aconitate hydratase: acnA (GEMMAAP_13470).
Step 11: cis-Aconitate => Citrate. Citrate <=> cis-Aconitate + H2O (R01325, EC 4.2.1.3). Catalysed by aconitate hydratase: acnA.
Step 12: Citrate => (3S)-Citryl-CoA. Reaction R01322.
Step 13: (3S)-Citryl-CoA => Oxaloacetate + Acetyl-CoA. Reaction R00354.

## Further reactions
* (S)-Methylmalonyl-CoA => (R)-Methylmalonyl-CoA. (R)-Methylmalonyl-CoA <=> (S)-Methylmalonyl-CoA (R02765, EC 5.1.99.1). Catalysed by methylmalonyl-CoA/ethylmalonyl-CoA epimerase: GEMMAAP_07125.
* (R)-Methylmalonyl-CoA <=> Succinyl-CoA (R00833, EC 5.4.99.2). Catalysed by methylmalonyl-CoA mutase, N-terminal domain: GEMMAAP_09255; methylmalonyl-CoA mutase, C-terminal domain: GEMMAAP_09240.
* Acetoacetyl-CoA => Acetyl-CoA. 2 Acetyl-CoA <=> CoA + Acetoacetyl-CoA (R00238, EC 2.3.1.9). Catalysed by acetyl-CoA C-acetyltransferase: GEMMAAP_07290.
* Acetyl phosphate <=> Acetate. ATP + Acetate <=> ADP + Acetyl phosphate (R00315, EC 2.7.2.1). Catalysed by acetate kinase: GEMMAAP_11435.

## Modules complete in this genome
* Phosphate acetyltransferase-acetate kinase pathway, acetyl-CoA => acetate (M00579)
